Organism: Rhamnella rubrinervis. Proteins placed by automatic annotation (unreviewed entries).

Sub-pathway: L-homocysteine from S-adenosyl-L-homocysteine
Step 1 of 1: adenosylhomocysteinase (EC 3.13.2.1). Genes: FNV43_RR19513 (A0A8K0DU68), FNV43_RR19423 (A0A8K0GTA2), FNV43_RR21404 (A0A8K0GXQ0), FNV43_RR01299 (A0A8K0HS23)
  S-adenosyl-L-homocysteine + H2O = L-homocysteine + adenosine [RHEA:21708]

Pathway: L-homocysteine biosynthesis (amino-acid biosynthesis) in Rhamnella rubrinervis.
